# Proteasome - Musa acuminata (dessert banana)
KEGG pathway mus03050
Organism: Musa acuminata (dessert banana) (Eukaryotes > Plants > Monocots > Banana family)
Projected from a reference pathway through KEGG orthologs, so not all of it need apply to this organism.
Class: Genetic Information Processing > Folding, sorting and degradation

[Genes]
103970117: probable 26S proteasome non-ATPase regulatory subunit 3 [K03033]
103985788: probable 26S proteasome non-ATPase regulatory subunit 3 [K03033]
103994426: probable 26S proteasome non-ATPase regulatory subunit 3 [K03033]
103976918: 26S proteasome non-ATPase regulatory subunit 9 [K06693]
103982890: 26S proteasome non-ATPase regulatory subunit 12 homolog A-like isoform X1 [K03035]
103975332: 26S proteasome non-ATPase regulatory subunit 12 homolog A-like isoform X1 [K03035]
103999367: 26S proteasome non-ATPase regulatory subunit 11 homolog [K03036]
104000232: 26S proteasome non-ATPase regulatory subunit 11 homolog [K03036]
103968441: 26S proteasome non-ATPase regulatory subunit 6-like [K03037]
103994737: 26S proteasome non-ATPase regulatory subunit 6 [K03037]
103987610: 26S proteasome non-ATPase regulatory subunit 6-like [K03037]
103999027: 26S proteasome non-ATPase regulatory subunit 7 homolog A [K03038]
103995113: 26S proteasome non-ATPase regulatory subunit 7 homolog A-like [K03038]
103975924: 26S proteasome non-ATPase regulatory subunit 13 homolog B-like [K03039]
103990433: 26S proteasome non-ATPase regulatory subunit 13 homolog B-like [K03039]
103983844: 26S proteasome non-ATPase regulatory subunit 13 homolog B [K03039]
103996866: 26S proteasome non-ATPase regulatory subunit 14 homolog [K03030]
103990180: 26S proteasome non-ATPase regulatory subunit 14 homolog [K03030]
103971359: 26S proteasome non-ATPase regulatory subunit 8 homolog A [K03031]
103991846: 26S proteasome non-ATPase regulatory subunit 8 homolog A [K03031]
103977695: protein DELETION OF SUV3 SUPPRESSOR 1(I)-like [K10881]
103985618: protein DELETION OF SUV3 SUPPRESSOR 1(I)-like [K10881]
103970114: 26S proteasome non-ATPase regulatory subunit 4 homolog [K03029]
103975811: 26S proteasome non-ATPase regulatory subunit 4 homolog [K03029]
103982720: 26S proteasome non-ATPase regulatory subunit 4 homolog [K03029]
103972188: 26S proteasome non-ATPase regulatory subunit 2 homolog A-like [K03028]
103982186: 26S proteasome non-ATPase regulatory subunit 1 homolog A-like [K03032]
103971716: 26S proteasome regulatory subunit RPN13 [K06691]
103994765: 26S protease regulatory subunit 7A-like [K03061]
103973835: 26S protease regulatory subunit 7 [K03061]
103974156: 26S protease regulatory subunit 7-like [K03061]
103980721: 26S protease regulatory subunit 4 homolog isoform X1 [K03062]
103980722: 26S protease regulatory subunit 4 homolog isoform X1 [K03062]
103969356: 26S protease regulatory subunit 8 homolog A [K03066]
103991286: 26S protease regulatory subunit 8 homolog A-like [K03066]
103980147: 26S protease regulatory subunit 10B homolog A [K03064]
103992090: 26S protease regulatory subunit S10B homolog B-like [K03064]
103972764: 26S protease regulatory subunit S10B homolog B [K03064]
103997842: 26S protease regulatory subunit 6A homolog [K03065]
103976929: 26S protease regulatory subunit 6A homolog isoform X1 [K03065]
103983928: 26S protease regulatory subunit 6A homolog [K03065]
103992504: 26S protease regulatory subunit 6B homolog [K03063]
103971068: 26S protease regulatory subunit 6B homolog [K03063]
103987625: 26S protease regulatory subunit 6B homolog [K03063]
103971009: proteasome activator subunit 4 isoform X1 [K06699]
103987568: proteasome subunit alpha type-6-like isoform X2 [K02730; EC 3.4.25.1]
103968510: proteasome subunit alpha type-6 [K02730; EC 3.4.25.1]
103994491: proteasome subunit alpha type-2-like [K02726; EC 3.4.25.1]
103985763: proteasome subunit alpha type-2-A [K02726; EC 3.4.25.1]
103992451: proteasome subunit alpha type-4 [K02728; EC 3.4.25.1]
103980448: proteasome subunit alpha type-4-like [K02728; EC 3.4.25.1]
103970609: proteasome subunit alpha type-7 [K02731; EC 3.4.25.1]
103971111: proteasome subunit alpha type-7 [K02731; EC 3.4.25.1]
103968604: proteasome subunit alpha type-5-like [K02729; EC 3.4.25.1]
103970768: proteasome subunit alpha type-5 [K02729; EC 3.4.25.1]
103987348: proteasome subunit alpha type-1-like [K02725; EC 3.4.25.1]
103968785: proteasome subunit alpha type-1-like [K02725; EC 3.4.25.1]
103995160: proteasome subunit alpha type-3-like [K02727; EC 3.4.25.1]
103981069: proteasome subunit alpha type-3 [K02727; EC 3.4.25.1]
103985363: proteasome subunit beta type-6 [K02738; EC 3.4.25.1]
103991764: proteasome subunit beta type-6 [K02738; EC 3.4.25.1]
103998493: proteasome subunit beta type-7-B-like [K02739; EC 3.4.25.1]
103990712: proteasome subunit beta type-7-A-like [K02739; EC 3.4.25.1]
103997837: proteasome subunit beta type-3 [K02735; EC 3.4.25.1]
103980307: proteasome subunit beta type-3-like [K02735; EC 3.4.25.1]
104000377: proteasome subunit beta type-2-B-like [K02734; EC 3.4.25.1]
103995105: proteasome subunit beta type-2-B [K02734; EC 3.4.25.1]
103997201: proteasome subunit beta type-5-like [K02737; EC 3.4.25.1]
103968768: proteasome subunit beta type-1-like [K02732; EC 3.4.25.1]
103971642: proteasome subunit beta type-1 [K02732; EC 3.4.25.1]
103985328: proteasome subunit beta type-1 [K02732; EC 3.4.25.1]
103971512: proteasome subunit beta type-4 [K02736; EC 3.4.25.1]
103971809: probable proteasome inhibitor [K06700]
